A KEGG organism pathway
Organism: Acidovorax temperans (Prokaryotes > Bacteria > Betaproteobacteria > Acidovorax)
The steps and any description are KEGG's general ones. This genome's genes are matched to them by orthology.

Reaction sequence 1:
(1) L-Glutamate => L-Glutamyl 5-phosphate. ATP + L-Glutamate <=> ADP + L-Glutamyl 5-phosphate (R00239, EC 2.7.2.11). Catalysed by glutamate 5-kinase: proB (PQV96_16435).
(2) L-Glutamyl 5-phosphate => L-Glutamate 5-semialdehyde. L-Glutamate 5-semialdehyde + Orthophosphate + NADP+ <=> L-Glutamyl 5-phosphate + NADPH + H+ (R03313, EC 1.2.1.41). Catalysed by glutamate-5-semialdehyde dehydrogenase: PQV96_01400.
(3) L-Glutamate 5-semialdehyde <=> (S)-1-Pyrroline-5-carboxylate. L-Glutamate 5-semialdehyde <=> (S)-1-Pyrroline-5-carboxylate + H2O (R03314). Non-enzymatic.
(4) (S)-1-Pyrroline-5-carboxylate <=> L-Proline. L-Proline + NADP+ <=> (S)-1-Pyrroline-5-carboxylate + NADPH + H+ (R01251, EC 1.5.1.2). Catalysed by pyrroline-5-carboxylate reductase: proC (PQV96_01785).

Reaction sequence 2:
(1) L-Proline => (S)-1-Pyrroline-5-carboxylate. L-Proline + Quinone <=> (S)-1-Pyrroline-5-carboxylate + Hydroquinone (R01253, EC 1.5.5.2). Catalysed by RHH-type transcriptional regulator, proline utilization regulon repressor / proline dehydrogenase / delta 1-pyrroline-5-carboxylate dehydrogenase: putA (PQV96_06435).
(2) (S)-1-Pyrroline-5-carboxylate <=> L-Glutamate 5-semialdehyde. L-Glutamate 5-semialdehyde <=> (S)-1-Pyrroline-5-carboxylate + H2O (R03314). Non-enzymatic.
(3) L-Glutamate 5-semialdehyde => L-Glutamate. L-Glutamate 5-semialdehyde + NADP+ + H2O <=> L-Glutamate + NADPH + H+ (R13148, EC 1.2.1.88). Catalysed by RHH-type transcriptional regulator, proline utilization regulon repressor / proline dehydrogenase / delta 1-pyrroline-5-carboxylate dehydrogenase: putA.

Reaction sequence 3 (genes listed for only part of it):
(1) L-Arginine => Agmatine. L-Arginine <=> Agmatine + CO2 (R00566, EC 4.1.1.19). Catalysed by arginine decarboxylase: PQV96_06225.
(2) Agmatine => Putrescine. Reaction R01157. No gene is listed for this step.
(3) New starting compound: S-Adenosyl-L-methionine => S-Adenosylmethioninamine. S-Adenosyl-L-methionine + H+ <=> S-Adenosylmethioninamine + CO2 (R00178, EC 4.1.1.50). Catalysed by S-adenosylmethionine decarboxylase: speD (PQV96_01160).
(4) S-Adenosylmethioninamine + Putrescine => Spermidine. S-Adenosylmethioninamine + Putrescine <=> 5'-Methylthioadenosine + Spermidine (R01920, EC 2.5.1.16). Catalysed by spermidine synthase: PQV96_00795.

Further reactions:
  N4-Acetylaminobutanal => 4-Acetamidobutanoate. N4-Acetylaminobutanal + NAD+ + H2O <=> 4-Acetamidobutanoate + NADH + H+ (R05050, EC 1.2.1.3). Catalysed by aldehyde dehydrogenase (NAD+): PQV96_10345.
  (S)-1-Pyrroline-5-carboxylate <=> L-Proline. L-Proline + NAD+ <=> (S)-1-Pyrroline-5-carboxylate + NADH + H+ (R01248, EC 1.5.1.2). Catalysed by pyrroline-5-carboxylate reductase: proC.
  L-Arginine => L-Ornithine. L-Arginine + H2O <=> L-Ornithine + Urea (R00551, EC 3.5.3.1). Catalysed by arginase: rocF (PQV96_01370).
  4-Guanidinobutanamide => 4-Guanidinobutanoate. 4-Guanidinobutanamide + H2O <=> 4-Guanidinobutanoate + Ammonia (R03180, EC 3.5.1.4). Catalysed by amidase: PQV96_03695.
  4-Aminobutyraldehyde => 4-Aminobutanoate. 4-Aminobutyraldehyde + NADP+ + H2O <=> 4-Aminobutanoate + NADPH + H+ (R01986, EC 1.2.1.3). Catalysed by aldehyde dehydrogenase (NAD+): PQV96_10345.
  4-Aminobutyraldehyde => 4-Aminobutanoate. 4-Aminobutyraldehyde + NAD+ + H2O <=> 4-Aminobutanoate + NADH + H+ (R02549, EC 1.2.1.3). Catalysed by aldehyde dehydrogenase (NAD+): PQV96_10345.
  Creatinine <=> Creatine. Creatinine + H2O <=> Creatine (R01884, EC 3.5.2.10). Catalysed by creatinine amidohydrolase: PQV96_02840.
  Creatinine => N-Methylhydantoin. Creatinine + H2O <=> N-Methylhydantoin + Ammonia (R02922, EC 3.5.4.21). Catalysed by cytosine/creatinine deaminase: PQV96_09420.
  L-Glutamate 5-semialdehyde => L-Glutamate. L-Glutamate 5-semialdehyde + NAD+ + H2O <=> L-Glutamate + NADH + H+ (R00245, EC 1.2.1.88). Catalysed by RHH-type transcriptional regulator, proline utilization regulon repressor / proline dehydrogenase / delta 1-pyrroline-5-carboxylate dehydrogenase: putA.
  (S)-1-Pyrroline-5-carboxylate => L-Glutamate. (S)-1-Pyrroline-5-carboxylate + NAD+ + 2 H2O <=> L-Glutamate + NADH + H+ (R00707, EC 1.2.1.88). Catalysed by RHH-type transcriptional regulator, proline utilization regulon repressor / proline dehydrogenase / delta 1-pyrroline-5-carboxylate dehydrogenase: putA.
  L-Proline => Hydroxyproline. L-Proline + 2-Oxoglutarate + Oxygen <=> Hydroxyproline + Succinate + CO2 (R01252, EC 1.14.11.2). Catalysed by prolyl 4-hydroxylase: PQV96_15985.
  L-1-Pyrroline-3-hydroxy-5-carboxylate => Hydroxyproline. Hydroxyproline + NAD+ <=> L-1-Pyrroline-3-hydroxy-5-carboxylate + NADH + H+ (R03291, EC 1.5.1.2). Catalysed by pyrroline-5-carboxylate reductase: proC.
  L-1-Pyrroline-3-hydroxy-5-carboxylate => Hydroxyproline. Hydroxyproline + NADP+ <=> L-1-Pyrroline-3-hydroxy-5-carboxylate + NADPH + H+ (R03293, EC 1.5.1.2). Catalysed by pyrroline-5-carboxylate reductase: proC.
  L-4-Hydroxyglutamate semialdehyde => L-erythro-4-Hydroxyglutamate. L-erythro-4-Hydroxyglutamate + NADH + H+ <=> L-4-Hydroxyglutamate semialdehyde + NAD+ + H2O (R05051, EC 1.2.1.88). Catalysed by RHH-type transcriptional regulator, proline utilization regulon repressor / proline dehydrogenase / delta 1-pyrroline-5-carboxylate dehydrogenase: putA.
  L-erythro-4-Hydroxyglutamate => (4R)-4-Hydroxy-2-oxoglutarate. L-erythro-4-Hydroxyglutamate + 2-Oxoglutarate <=> (4R)-4-Hydroxy-2-oxoglutarate + L-Glutamate (R05052, EC 2.6.1.1). Catalysed by aspartate aminotransferase: PQV96_16020.
  L-1-Pyrroline-3-hydroxy-5-carboxylate => L-erythro-4-Hydroxyglutamate. L-1-Pyrroline-3-hydroxy-5-carboxylate + NAD+ + 2 H2O <=> L-erythro-4-Hydroxyglutamate + NADH + H+ (R04444, EC 1.2.1.88). Catalysed by RHH-type transcriptional regulator, proline utilization regulon repressor / proline dehydrogenase / delta 1-pyrroline-5-carboxylate dehydrogenase: putA.
  L-1-Pyrroline-3-hydroxy-5-carboxylate => L-erythro-4-Hydroxyglutamate. L-1-Pyrroline-3-hydroxy-5-carboxylate + NADP+ + 2 H2O <=> L-erythro-4-Hydroxyglutamate + NADPH + H+ (R04445, EC 1.2.1.88). Catalysed by RHH-type transcriptional regulator, proline utilization regulon repressor / proline dehydrogenase / delta 1-pyrroline-5-carboxylate dehydrogenase: putA.
  L-Proline <=> D-Proline (R01255, EC 5.1.1.4). Catalysed by proline racemase: PQV96_19520.
  1-Pyrroline-2-carboxylate => L-Proline. L-Proline + NAD+ <=> 1-Pyrroline-2-carboxylate + NADH + H+ (R01246, EC 1.5.1.1). Catalysed by 1-piperideine-2-carboxylate/1-pyrroline-2-carboxylate reductase [NAD(P)H]: PQV96_19515.
  1-Pyrroline-2-carboxylate => L-Proline. L-Proline + NADP+ <=> 1-Pyrroline-2-carboxylate + NADPH + H+ (R01249, EC 1.5.1.1). Catalysed by 1-piperideine-2-carboxylate/1-pyrroline-2-carboxylate reductase [NAD(P)H]: PQV96_19515.
  L-Ornithine <=> L-Proline. L-Ornithine <=> L-Proline + Ammonia (R00671, EC 4.3.1.12). Catalysed by ornithine cyclodeaminase: PQV96_15435.

This pathway is Arginine and proline metabolism - Acidovorax temperans.
KEGG pathway atem00330
Class: Metabolism > Amino acid metabolism

Modules complete in this genome:
  Proline biosynthesis, glutamate => proline (M00015)
  Proline degradation, proline => glutamate (M00970)
